Glycerophospholipid metabolism in Thauera propionica

Class: Membrane lipid metabolism. Proteins placed by automatic annotation (unreviewed entries).

Member: glycerol-3-phosphate dehydrogenase [NAD(P)(+)] (EC 1.1.1.94); glycerol-3-phosphate dehydrogenase (NAD(+)) (EC 1.1.1.8). Genes: gpsA (CGK74_10495, A0A235EY78)
  sn-glycerol 3-phosphate + NAD(+) = dihydroxyacetone phosphate + NADH + H(+) [RHEA:11092]
  sn-glycerol 3-phosphate + NADP(+) = dihydroxyacetone phosphate + NADPH + H(+) [RHEA:11096]
